Pyridoxamine anabolism

Organism: Chara braunii
Source: Plant Reactome R-CBA-1119303

Inferred computationally, by protein orthology, from the curated rice pathway; names of forms and residue numbers follow that pathway's proteins.

Part of: Cofactor biosyntheses

Steps:

Reaction 1: Pyridoxal kinase
Inputs: ATP + PXL
Outputs: ADP + PXLP
Takes place in: cytosol
Enzyme or catalyst: CBR_g12736, pyridoxal kinase activity (EC 2.7.1.35)
Where:
  PXL = pyridoxal
  PXLP = pyridoxal 5'-phosphate(2-)

Participating genes (1): CBR_g12736